One subsystem of EMBL GEMs Thalassospira profundimaris WP0211, a genome-scale metabolic model of Thalassospira profundimaris WP0211: 5 reactions and 4 genes.
The model file names no subsystems; reactions are grouped by the subsystem or pathway that their identifiers have in BiGG, VMH, KEGG or MetaCyc, so a group may be only a fragment of its pathway.

reaction | equation | compartment | EC | gene rule | PMID
3-hydroxyacyl-CoA dehydratase (3-hydroxyisobutyryl-CoA) (mitochondria) | H2O + 2-Methylprop-2-enoyl-CoA → (S)-3-Hydroxyisobutyryl-CoA | cytosol | 4.2.1.17 | - | -
2 Methylprop 2 enoyl CoA  2 Methylbut 2 enoyl CoA | H2O + Trans-2-Methylbut-2-enoyl-CoA ⇌ (S)-3-Hydroxy-2-methylbutyryl-CoA | cytosol | 4.2.1.17 | WP_008889941.1 | -
3 hydroxyacyl CoA dehydrogenase  2 Methylacetoacetyl CoA | NAD+ + (S)-3-Hydroxy-2-methylbutyryl-CoA ⇌ H+ + NADH + 2-Methyl-3-acetoacetyl-CoA | cytosol | 1.1.1.35 | WP_008888625.1 | -
2-Methylacetyl-CoA thiolase | CoA + 2-Methyl-3-acetoacetyl-CoA → Acetyl-CoA + Propanoyl-CoA | cytosol | 2.3.1.9 | WP_008888624.1 or WP_008889426.1 | -
2-oxoisovalerate dehydrogenase (acylating; 3-methyl-2-oxopentanoate) | (S)-3-Methyl-2-oxopentanoate + CoA + NAD+ → CO2 + NADH + 2-Methylbutanoyl-CoA | cytosol | 1.2.1.25 | - | -

Subsystem: Valine, leucine and isoleucine degradation